MapMan bin: Cellular respiration > glycolysis > cytosolic glycolysis > phosphofructokinase activities
Species: Saccharum spontaneum
Database: MapMan bin assignment (PLAZA 5.0)
Identifier: 2.1.1.1
Parent bin: Cellular respiration > glycolysis > cytosolic glycolysis
Child terms with annotated genes: Cellular respiration > glycolysis > cytosolic glycolysis > phosphofructokinase activities > ATP-dependent phosphofructokinase (18); Cellular respiration > glycolysis > cytosolic glycolysis > phosphofructokinase activities > pyrophosphate-dependent phosphofructokinase (21)

Cellular respiration > glycolysis > cytosolic glycolysis > phosphofructokinase activities > ATP-dependent phosphofructokinase (18):
- Sspon.01G0030410-1A
- Sspon.07G0011320-2T
- Sspon.03G0022800-3C
- Sspon.03G0006890-3D
- Sspon.07G0011320-3D
- Sspon.07G0011320-1A
- Sspon.08G0014830-2B
- Sspon.03G0022800-1A
- Sspon.08G0014830-1A
- Sspon.08G0014830-3D
- Sspon.03G0006890-2P
- Sspon.03G0022800-1P
- Sspon.07G0011320-2C
- Sspon.03G0006890-1A
- Sspon.07G0011320-1T
- Sspon.03G0006890-2B
- Sspon.03G0006890-1P
- Sspon.03G0022800-2B

Cellular respiration > glycolysis > cytosolic glycolysis > phosphofructokinase activities > pyrophosphate-dependent phosphofructokinase (21):
Sspon.08G0010800-1A, Sspon.06G0007580-1P, Sspon.08G0008950-3C, Sspon.06G0007580-4D, Sspon.08G0010790-1A, Sspon.02G0017180-3D, Sspon.04G0004940-3D, Sspon.08G0008950-1A, Sspon.08G0008950-2B, Sspon.08G0021760-2C, Sspon.04G0004940-2B, Sspon.06G0007580-3C, Sspon.08G0010790-2D, Sspon.02G0017180-2C, Sspon.04G0004940-1A, Sspon.04G0022540-2D, Sspon.04G0022540-1B, Sspon.06G0007580-2B, Sspon.02G0017180-1A, Sspon.06G0007580-1A, Sspon.08G0021760-1B
